Slc44a3
Organism: Rattus norvegicus (translated from human by orthology)
Evidence: text mining, prediction, high-throughput screens or automatic expansion of pathway diagrams; not curated as such by hand
Identifier: A0A8I6G9N7

Text-mined or predicted regulation:
A0A0G2JSI8 regulates transcription of Slc44a3 [HTRIdb, ReMap, DoRothEA confidence D; PMID 20610535]
Transcription factors without a cited paper, each regulates transcription of Slc44a3: A0A8I5ZMQ8, A6IHU9, Epas1, Fos, Mitf [PAZAR, ReMap, DoRothEA confidence B]; A0A8I5ZMT2, A0A8I5ZW83, A6ILF7, A6K4S7, A6KC47, Atf3, B0BMU5, Cebpb, Creb1, Erg, Etv1, Fli1, Fosl1, Fosl2, Foxo1, Gata1, Gata6, Hnf1b, Irf1, Jun, Jund, Klf1, Klf6, Maff, Mafg, Myod1, Nfe2, Nfic, Nr2f2, Nr3c1, Otx2, Pax8, Prdm1, Rela, Runx1, Runx2, Smad1, Smad3, Smad4, Spi1, Tal1, Tcf7l2, Tead4, Tp53, Usf2, Zc3h8 [ReMap, DoRothEA confidence D]; Atf4 [HOCOMOCO, ReMap, DoRothEA confidence C]; Egr1, Esr1, Gata2, Hnf4a, Prdm14, Tfap2c [PAZAR, DoRothEA confidence D]; Elf3, Grhl2 [ARACNe-GTEx, ReMap, DoRothEA confidence C]; Foxa1, Gata3 [ARACNe-GTEx, PAZAR, DoRothEA confidence D]